Organism: archaeon GW2011 AR10, genome GCA_000830275.1 (Other_Archaea); 9 of 10 orthologous groups of one pathway present.

- PyrB, Asparta (COG0540; Hte carbamoyltransferase, catalytic subunit): QT03_C0001G0507 (AJF60003.1, 315 aa)
- AllB, Dihydroorotase (COG0044; EC 3.5.2.3): QT03_C0001G0511 (AJF60007.1, 438 aa)
- PyrD, Dihydroorotate dehydrogenase (COG0167; EC 1.3.5.2): QT03_C0001G0509 (AJF60005.1, 303 aa)
- PyrE, Orotate phosphoribosyltransferase (COG0461; EC 2.4.2.10): QT03_C0001G0512 (AJF60008.1, 198 aa)
- PyrF, Orotidine-5'-phosphate decarboxylase (COG0284; EC 4.1.1.23): QT03_C0001G0513 (AJF60009.1, 235 aa)
- Adk, Adenylate kinase (COG0563; EC 2.7.4.3): QT03_C0001G0340 (AJF59841.1, 213 aa)
- PyrH, Uridylate kinase (COG0528; EC 2.7.4.22): QT03_C0001G1297 (AJF60776.1, 276 aa)
- Ndk, Nucleoside diphosphate kinase (COG0105; EC 2.7.4.6): QT03_C0001G0898 (AJF60384.1, 150 aa)
- PyrG, CTP synthase (UTP-ammonia lyase) (COG0504; EC 6.3.4.2): QT03_C0001G0249 (AJF59750.1, 567 aa)
Not found in this genome: PyrC (COG0418)

Pathway or system: Pyrimidine biosynthesis.
